Organism: Niabella soli DSM 19437. Proteins placed by automatic annotation (unreviewed entries).

Other members. Genes: NIASO_13225 (W0EYL1)

Pathway: DNA replication (genetic information processing) in Niabella soli DSM 19437.
